NAD biosynthesis in Spirosoma linguale DSM 74

Genome GCA_000024525.1 (Bacteroidota); 8 of 9 orthologous groups present.

- NadB, Aspartate oxidase (COG0029; EC 1.4.3.16): Slin_5132 (ADB41104.1, 528 aa)
- NadA, Quinolinate synthase (COG0379; EC 2.5.1.72): Slin_5129 (ADB41101.1, 329 aa)
- NadC, Nicotinate-nucleotide pyrophosphorylase (COG0157; EC 2.4.2.19): Slin_5167 (ADB41139.1, 277 aa)
- PncB, Nicotinate phosphoribosyltransferase (COG1488; EC 6.3.4.21): Slin_0632 (ADB36695.1, 505 aa)
- NadD, Nicotinate mononucleotide adenylyltransferase (COG1057; EC 2.7.7.18): Slin_5549 (ADB41515.1, 190 aa)
- NadE, NAD+ synthase (COG0171; EC 6.3.1.5): Slin_0640 (ADB36703.1, 700 aa), Slin_6745 (ADB42701.1, 688 aa)
- NadR, Nicotinamide mononucleotide adenylyltransferase (COG1056; EC 2.7.7.1): Slin_6003 (ADB41965.1, 187 aa)
- PncC, Nicotinamide mononucleotide deamidase (COG1546; EC 3.5.1.42): Slin_1357 (ADB37407.1, 417 aa)
Not found in this genome: NadR3 (COG3172)
